5-phospho-alpha-D-ribose 1-diphosphate biosynthesis in Anser brachyrhynchus

Class: Metabolic intermediate biosynthesis. Proteins placed by automatic annotation (unreviewed entries).

Sub-pathway: 5-phospho-alpha-D-ribose 1-diphosphate from D-ribose 5-phosphate (route I)
Step 1 of 1: ribose-phosphate diphosphokinase (EC 2.7.6.1). Genes: PRPS2 (A0A8B9BZ35)
  D-ribose 5-phosphate + ATP = 5-phospho-alpha-D-ribose 1-diphosphate + AMP + H(+) [RHEA:15609]

Not placed at a step:
Other members. Genes: ENSABRG00000001064.1 (A0A8B9B9P8)
